A KEGG organism pathway
Organism: Paenibacillus ihbetae (Prokaryotes > Bacteria > Bacilli > Paenibacillus)
The steps and any description are KEGG's general ones. This genome's genes are matched to them by orthology.
Only part of this genome's gene assignments is listed here.

## Reaction sequence 1
1. Nitrate <=> Nitrite. Nitrite + Acceptor + H2O <=> Nitrate + Reduced acceptor (R00798, EC 1.7.99.-). Catalysed by nitrate reductase / nitrite oxidoreductase, alpha subunit: BBD41_02215; nitrate reductase / nitrite oxidoreductase, beta subunit: BBD41_02210; nitrate reductase gamma subunit: BBD41_02200.
2. Nitrite => Ammonia. Ammonia + 3 NAD+ + 2 H2O <=> Nitrite + 3 NADH + 3 H+ (R00787, EC 1.7.1.4). Catalysed by nitrite reductase [NAD(P)H] small subunit: BBD41_04785, BBD41_15470; nitrite reductase [NAD(P)H] large subunit: BBD41_04790, BBD41_15465, BBD41_28105. Alternatively: Ammonia + 3 NADP+ + 2 H2O <=> Nitrite + 3 NADPH + 3 H+ (R00789, EC 1.7.1.4). Catalysed by nitrite reductase [NAD(P)H] small subunit: BBD41_04785, BBD41_15470; nitrite reductase [NAD(P)H] large subunit: BBD41_04790, BBD41_15465, BBD41_28105.

## Further reactions
  Nitrate => Nitrite. Nitrate + Hydroquinone <=> Nitrite + Quinone + H2O (R09497, EC 1.7.5.1). Catalysed by nitrate reductase / nitrite oxidoreductase, alpha subunit: BBD41_02215; nitrate reductase / nitrite oxidoreductase, beta subunit: BBD41_02210; nitrate reductase gamma subunit: BBD41_02200.
  Ammonia => L-Glutamine. ATP + L-Glutamate + Ammonia <=> ADP + Orthophosphate + L-Glutamine (R00253, EC 6.3.1.2). Catalysed by glutamine synthetase: BBD41_03370, BBD41_20505.
  L-Glutamate <=> Ammonia. L-Glutamate + NADP+ + H2O <=> 2-Oxoglutarate + Ammonia + NADPH + H+ (R00248, EC 1.4.1.13, 1.4.1.4). Catalysed by glutamate dehydrogenase (NADP+): BBD41_20730; glutamate synthase (NADPH) large chain: BBD41_19335; glutamate synthase (NADPH) small chain: BBD41_02845.
  L-Glutamine => L-Glutamate. 2 L-Glutamate + NADP+ <=> L-Glutamine + 2-Oxoglutarate + NADPH + H+ (R00114, EC 1.4.1.13). Catalysed by glutamate synthase (NADPH) large chain: BBD41_19335; glutamate synthase (NADPH) small chain: BBD41_02845.
  CO2 => HCO3-. HCO3- + H+ <=> CO2 + H2O (R10092, EC 4.2.1.1). Catalysed by carbonic anhydrase: BBD41_03490.
  HCO3- + Cyanate => Carbamate. Cyanate + H+ + HCO3- <=> CO2 + Carbamate (R03546, EC 4.2.1.104). Catalysed by cyanate lyase: BBD41_15415.
  2-Nitropropane => Nitrite. Ethylnitronate + Oxygen + Reduced FMN <=> Acetaldehyde + Nitrite + FMN + H2O (R00025, EC 1.13.12.16). Catalysed by nitronate monooxygenase: BBD41_11380.

## Other genes on the map
  BBD41_28100: MFS transporter [K02575]

The pathway described above: Nitrogen metabolism - Paenibacillus ihbetae
KEGG pathway pib00910
Class: Metabolism > Energy metabolism

## Modules complete in this genome
  Assimilatory nitrate reduction, nitrate => ammonia (M00531)
